Glutathione biosynthesis in Crucibulum laeve

Class: Sulfur metabolism. Proteins placed by automatic annotation (unreviewed entries).

Sub-pathway: glutathione from L-cysteine and L-glutamate
Step 1 of 2: glutamate--cysteine ligase (EC 6.3.2.2). Genes: BDQ12DRAFT_672802 (A0A5C3MG26)
  L-cysteine + L-glutamate + ATP = gamma-L-glutamyl-L-cysteine + ADP + phosphate + H(+) [RHEA:13285]
Step 2 of 2: glutathione synthase (EC 6.3.2.3). Genes: BDQ12DRAFT_647508 (A0A5C3MH74)
  gamma-L-glutamyl-L-cysteine + glycine + ATP = glutathione + ADP + phosphate + H(+) [RHEA:13557]
